Pyruvate fermentation to lactate in Butyrivibrio hungatei

Class: Fermentation. Proteins placed by automatic annotation (unreviewed entries).

Sub-pathway: (S)-lactate from pyruvate
Step 1 of 1: L-lactate dehydrogenase (EC 1.1.1.27). Genes: ldh (bhn_I0363, A0A1D9NYH4), ldh (SAMN02910451_02250, A0A1G5F532)
  (S)-lactate + NAD(+) = pyruvate + NADH + H(+) [RHEA:23444]
